One subsystem of EMBL GEMs Longispora albida DSM 44784, a genome-scale metabolic model of Longispora albida DSM 44784: 23 reactions and 13 genes.
The model file names no subsystems; reactions are grouped by the subsystem or pathway that their identifiers have in BiGG, VMH, KEGG or MetaCyc, so a group may be only a fragment of its pathway.

reaction | equation | compartment | EC | gene rule | PMID
Acetaldehyde reversible transport | Acetaldehyde [extracellular space] ⇌ Acetaldehyde [cytosol] | several | - | none (spontaneous) | -
L arganine reversible transport via proton symport | L-Arginine [extracellular space] + H+ [extracellular space] → L-Arginine [cytosol] + H+ [cytosol] | several | - | WP_018349248.1 | -
ARGtiDF | L-Arginine [extracellular space] ⇌ L-Arginine [cytosol] | several | - | WP_018349248.1 | -
Benzoate transport (diffusion) | Benzoate [extracellular space] ⇌ Benzoate [cytosol] | several | - | none (spontaneous) | -
CO2 transporter via diffusion | CO2 [extracellular space] ⇌ CO2 [cytosol] | several | - | none (spontaneous) | -
Glyceraldehyde facilitated diffusion | D-Glyceraldehyde [extracellular space] ⇌ D-Glyceraldehyde [cytosol] | several | - | WP_018353074.1 | -
Glycerol transport via channel | Glycerol [cytosol] ⇌ Glycerol [extracellular space] | several | - | WP_018350429.1 or WP_018353074.1 | -
Guanine reversible transport via proton symport | Guanine [extracellular space] + H+ [extracellular space] → Guanine [cytosol] + H+ [cytosol] | several | - | WP_026212419.1 | -
H2O transport via diffusion | H2O [extracellular space] ⇌ H2O [cytosol] | several | - | WP_018350399.1 (can also be spontaneous) | -
H2St | Hydrogen sulfide [extracellular space] ⇌ Hydrogen sulfide [cytosol] | several | - | none (spontaneous) | -
Hypoxanthine reversible transport via proton symport | H+ [extracellular space] + Hypoxanthine [extracellular space] → H+ [cytosol] + Hypoxanthine [cytosol] | several | - | WP_026212419.1 | -
Potassium reversible transport  via proton symport | H+ [extracellular space] + Potassium [extracellular space] → H+ [cytosol] + Potassium [cytosol] | several | - | WP_018348744.1 or WP_083937097.1 | -
Lactose transport via proton symport | H+ [extracellular space] + Lactose [extracellular space] ⇌ H+ [cytosol] + Lactose [cytosol] | several | - | - | -
LYStiDF | L-Lysine [extracellular space] ⇌ L-Lysine [cytosol] | several | - | WP_018349248.1 | -
Melibiose transport in via symport | H+ [extracellular space] + Melibiose [extracellular space] → H+ [cytosol] + Melibiose [cytosol] | several | - | - | -
Sodium proton antiporter  HNA is 11 | Sodium [cytosol] + H+ [extracellular space] → H+ [cytosol] + Sodium [extracellular space] | several | - | WP_018347868.1 or WP_018348976.1 | -
Ammonia reversible transport | Ammonium [extracellular space] ⇌ Ammonium [cytosol] | several | - | WP_018350994.1 (can also be spontaneous) | -
O2 transport  diffusion | O2 [extracellular space] ⇌ O2 [cytosol] | several | - | none (spontaneous) | -
Ornithine transport via diffusion | Ornithine [extracellular space] ⇌ Ornithine [cytosol] | several | - | WP_018349248.1 | -
Pantothenate reversible transport via proton symport | H+ [extracellular space] + (R)-Pantothenate [extracellular space] ⇌ H+ [cytosol] + (R)-Pantothenate [cytosol] | several | - | WP_018349125.1 | -
L proline reversible transport via proton symport | H+ [extracellular space] + L-Proline [extracellular space] ⇌ H+ [cytosol] + L-Proline [cytosol] | several | - | WP_018349479.1 | -
Spermidine transport out via proton antiport | Spermidine [cytosol] + H+ [extracellular space] → H+ [cytosol] + Spermidine [extracellular space] | several | - | WP_018351414.1 | -
Urea transport via facilitate diffusion | Urea [extracellular space] ⇌ Urea [cytosol] | several | - | WP_018353074.1 | -

Genes: WP_018349248.1, WP_018353074.1, WP_018350429.1, WP_026212419.1, WP_018350399.1, WP_018348744.1, WP_083937097.1, WP_018347868.1, WP_018348976.1, WP_018350994.1, WP_018349125.1, WP_018349479.1, WP_018351414.1

Subsystem: Transport, extracellular